EMBL GEMs Bradyrhizobium erythrophlei MT12: Glycine, serine, alanine, and threonine metabolism
Organism: Bradyrhizobium erythrophlei MT12
3 reactions and 3 genes.
The model file names no subsystems; reactions are grouped by the subsystem or pathway that their identifiers have in BiGG, VMH, KEGG or MetaCyc, so a group may be only a fragment of its pathway.

1. HSDx, EC 1.1.1.3
   L-Homoserine + NAD+ <=> L-Aspartate 4-semialdehyde + H+ + NADH  (cytosol)
   Genes: WP_092113859.1

2. L-allo-Threonine Aldolase (THRA2i), EC 4.1.2.5
   L-Allo-threonine => Acetaldehyde + Glycine  (cytosol)
   Genes: WP_092114730.1 or WP_092115296.1

3. Threonine aldolase (THRAi), EC 4.1.2.5
   L-Threonine => Acetaldehyde + Glycine  (cytosol)
   Genes: WP_092114730.1 or WP_092115296.1